One subsystem of AGORA2 Actinomyces odontolyticus ATCC 17982, a genome-scale metabolic model of Actinomyces odontolyticus ATCC 17982, version 2.01: 35 reactions and 19 genes.

1. CDP-glycerol polyglycerophosphate glycerophosphotransferase
   N-Acetyl-beta-D-mannosaminyl-1,4-N-acetyl-D- glucosaminyldiphosphoundecaprenol + 45 CDPglycerol <=> 45 CMP + 45 H+ + Prenol-45n teichoic acid  (cytosol)

2. D-alanine-polyphosphoribitol ligase
   45 D-alanine + 45 ATP + Prenol-45n teichoic acid => 45 AMP + 45 H2O + 45 Diphosphate + Prenol-45n teichoic acid-alanine substituted  (cytosol)

3. Teichoic acid D-alanine substituted export
   Peptidoglycan polymer (n-1 subunits) + Prenol-45n teichoic acid-alanine substituted <=> glycerol teichoic acid (n=45), linked, D-ala substituted + Undecaprenyl phosphate  (cytosol)
   Genes: 411466.7.peg.1871

4. UDP-N-acetylglucosamine:undecaprenylphosphate N-acetylglucosamine -1-phosphate transferase, EC 2.7.8.33
   UDP-N-acetyl-alpha-D-glucosamine(2-) + Undecaprenyl phosphate => UMP + Undecaprenyl diphospho N-acetyl-glucosamine  (cytosol)
   Genes: 411466.7.peg.1641

5. Minor teichoic acid synthesis (n=30)
   H2O + 30 UDP-N-acetyl-D-galactosamine(2-) + 30 UDPglucose <=> minor teichoic acid (acetylgalactosamine glucose phosphate, n=30) + 30 UDP + 30 UMP  (cytosol)

6. phospho-N-acetylmuramoyl-pentapeptide-transferase (gamma-glutamate), EC 2.7.8.13
   UDP-N-acetylmuramoyl-L-alanyl-gamma-D-glutamyl-L-lysyl-D-alanyl-D-alanine + Undecaprenyl phosphate => Undecaprenyl-diphospho-N-acetylmuramoyl-L-alanyl-gamma-D-glutamyl-L-lysyl-D-alanyl-D-alanine + UMP  (cytosol)
   Genes: 411466.7.peg.1423

7. UDP-N-acetylglucosamine-N-acetylmuramyl-(pentapeptide)pyrophosphoryl-undecaprenol N-acetylglucosamine transferase, EC 2.4.1.227
   Undecaprenyl-diphospho-N-acetylmuramoyl-L-alanyl-gamma-D-glutamyl-L-lysyl-D-alanyl-D-alanine + UDP-N-acetyl-alpha-D-glucosamine(2-) => H+ + Undecaprenyl-diphospho-N-acetylmuramoyl-(N-acetylglucosamine)-L-alanyl-gamma-D-glutamyl-L-lysyl-D-alanyl-D-alanine + UDP  (cytosol)
   Genes: 411466.7.peg.1420

8. glutamine synthetase (uaaGgla), EC 6.3.1.2
   ATP + Ammonium + Undecaprenyl-diphospho-N-acetylmuramoyl-(N-acetylglucosamine)-L-alanyl-gamma-D-glutamyl-L-lysyl-D-alanyl-D-alanine => ADP + H+ + phosphate + Undecaprenyl-diphospho-N-acetylmuramoyl-(N-acetylglucosamine)-L-alanyl-D-isoglutaminyl-L-lysyl-D-alanyl-D-alanine  (cytosol)
   Genes: 411466.7.peg.1216 or 411466.7.peg.1282 or 411466.7.peg.135

9. phospho-N-acetylmuramoyl-pentapeptide-transferase (meso-2,6-diaminopimelate), EC 2.7.8.13
   Undecaprenyl phosphate + UDP-N-acetylmuramoyl-L-alanyl-D-glutamyl-meso-2,6-diaminopimeloyl-D-alanyl-D-alanine => Undecaprenyl-diphospho-N-acetylmuramoyl-L-alanyl-D-glutamyl-meso-2,6-diaminopimeloyl-D-alanyl-D-alanine + UMP  (cytosol)
   Genes: 411466.7.peg.1423

10. UDP-N-acetylglucosamine-N-acetylmuramyl-(pentapeptide)pyrophosphoryl-undecaprenol N-acetylglucosamine transferase, EC 2.4.1.227
   UDP-N-acetyl-alpha-D-glucosamine(2-) + Undecaprenyl-diphospho-N-acetylmuramoyl-L-alanyl-D-glutamyl-meso-2,6-diaminopimeloyl-D-alanyl-D-alanine => H+ + Undecaprenyl-diphospho-N-acetylmuramoyl-(N-acetylglucosamine)-L-ala-D-glu-meso-2,6-diaminopimeloyl-D-ala-D-ala + UDP  (cytosol)
   Genes: 411466.7.peg.1420

11. glutamine synthetase (uaagmda), EC 6.3.1.2
   ATP + Ammonium + Undecaprenyl-diphospho-N-acetylmuramoyl-(N-acetylglucosamine)-L-ala-D-glu-meso-2,6-diaminopimeloyl-D-ala-D-ala => ADP + H+ + phosphate + Undecaprenyl-diphospho-N-acetylmuramoyl-(N-acetylglucosamine)-L-alanyl-D-glutaminyl-meso-2,6-diaminopimeloyl-D-alanyl-D-alanine  (cytosol)
   Genes: 411466.7.peg.1216 or 411466.7.peg.1282 or 411466.7.peg.135

12. Peptidoglycan subunit synthesis
   Peptidoglycan polymer (n-1 subunits) + H+ + Undecaprenyl-diphospho-N-acetylmuramoyl-(N-acetylglucosamine)-L-ala-D-glu-meso-2,6-diaminopimeloyl-D-ala-D-ala => Peptidoglycan polymer (n subunits) + CO2 + Undecaprenyl diphosphate  (cytosol)
   Genes: 411466.7.peg.533 or 411466.7.peg.668

13. undecaprenyl-diphosphatase, EC 3.6.1.27
   H2O + Undecaprenyl diphosphate => H+ + phosphate + Undecaprenyl phosphate  (cytosol)

14. Teichoic acid glucose substituted export
   Peptidoglycan polymer (n-1 subunits) + Prenol-45n teichoic acid-glucose substituted <=> glycerol teichoic acid (n=45), linked, glucose substituted + Undecaprenyl phosphate  (cytosol)
   Genes: 411466.7.peg.1871

15. Teichoic acid unsubstituted export
   Peptidoglycan polymer (n-1 subunits) + Prenol-45n teichoic acid <=> glycerol teichoic acid (n=45), linked, unsubstituted + Undecaprenyl phosphate  (cytosol)
   Genes: 411466.7.peg.1871

16. Polyglycerol-phosphate alpha-glucosyltransferase
   Prenol-45n teichoic acid + 45 UDPglucose <=> 45 H+ + Prenol-45n teichoic acid-glucose substituted + 45 UDP  (cytosol)

17. glucosamine-1-phosphate N-acetyltransferase, EC 2.3.1.157
   Acetyl-CoA + D-Glucosamine 1-phosphate => N-Acetyl-D-glucosamine 1-phosphate + CoA + H+  (cytosol)
   Genes: 411466.7.peg.1934

18. glutamine synthetase (uaaAgld), EC 6.3.1.2
   ATP + Ammonium + Undecaprenyl-diphospho-N-acetylmuramoyl-(N-acetylglucosamine)-L-alanyl-D-glutamyl-L-lysyl-D-alanyl-D-alanine => ADP + H+ + phosphate + Undecaprenyl-diphospho-N-acetylmuramoyl-(N-acetylglucosamine)-L-alanyl-D-glutaminyl-L-lysyl-D-alanyl-D-alanine  (cytosol)
   Genes: 411466.7.peg.1216 or 411466.7.peg.1282 or 411466.7.peg.135

19. phosphoglucosamine mutase, EC 5.4.2.10
   D-Glucosamine 1-phosphate <=> D-Glucosamine 6-phosphate  (cytosol)
   Genes: 411466.7.278_3.peg

20. DTDP-4-Dehydrorhamnose 3, 5-Epimerase, EC 5.1.3.13
   dTDP-4-dehydro-6-deoxy-alpha-D-glucose(2-) => dTDP-4-dehydro-6-deoxy-L-mannose(2-)  (cytosol)
   Genes: 411466.7.peg.101

21. myristoyl-lipoteichoic acid synthesis (n=24), linked, N-acetylglucosamine substituted, EC 2.7.8.-
   Myristoyllipoteichoic acid (n=24), linked, unsubstituted + 24 UDP-N-acetyl-alpha-D-glucosamine(2-) <=> 24 H+ + Myristoyllipoteichoic acid (n=24), linked, N-acetyl-D-glucosamine + 24 UDP  (cytosol)
   Genes: 411466.7.peg.1641

22. palmitoyl-lipoteichoic acid synthesis (n=24), linked, N-acetylglucosamine substituted, EC 2.7.8.-
   Palmitoyllipoteichoic acid (n=24), linked, unsubstituted + 24 UDP-N-acetyl-alpha-D-glucosamine(2-) <=> 24 H+ + Palmitoyllipoteichoic acid (n=24), linked, N-acetyl-D-glucosamine + 24 UDP  (cytosol)
   Genes: 411466.7.peg.1641

23. stearoyl-lipoteichoic acid synthesis (n=24), linked, N-acetylglucosamine substituted, EC 2.7.8.-
   Stearoyllipoteichoic acid (n=24), linked, unsubstituted + 24 UDP-N-acetyl-alpha-D-glucosamine(2-) <=> 24 H+ + Stearoyllipoteichoic acid (n=24), linked, N-acetyl-D-glucosamine + 24 UDP  (cytosol)
   Genes: 411466.7.peg.1641

24. anteisopentadecanoyl-lipoteichoic acid synthesis (n=24), linked, N-acetylglucosamine substituted, EC 2.7.8.-
   Anteisopentadecanoyllipoteichoic acid (n=24), linked, unsubstituted + 24 UDP-N-acetyl-alpha-D-glucosamine(2-) <=> Anteisopentadecanoyllipoteichoic acid (n=24), linked, N-acetyl-D-glucosamine + 24 H+ + 24 UDP  (cytosol)
   Genes: 411466.7.peg.1641

25. anteisoheptadecanoyl-lipoteichoic acid synthesis (n=24), linked, N-acetylglucosamine substituted, EC 2.7.8.-
   Anteisoheptadecanoyllipoteichoic acid (n=24), linked, unsubstituted + 24 UDP-N-acetyl-alpha-D-glucosamine(2-) <=> Anteisoheptadecanoyllipoteichoic acid (n=24), linked, N-acetyl-D-glucosamine + 24 H+ + 24 UDP  (cytosol)
   Genes: 411466.7.peg.1641

26. isotetradecanoyl-lipoteichoic acid synthesis (n=24), linked, N-acetylglucosamine substituted, EC 2.7.8.-
   Isotetradecanoyllipoteichoic acid (n=24), linked, unsubstituted + 24 UDP-N-acetyl-alpha-D-glucosamine(2-) <=> 24 H+ + Isotetradecanoyllipoteichoic acid (n=24), linked, N-acetyl-D-glucosamine + 24 UDP  (cytosol)
   Genes: 411466.7.peg.1641

27. isopentadecanoyl-lipoteichoic acid synthesis (n=24), linked, N-acetylglucosamine substituted, EC 2.7.8.-
   Isopentadecanoyllipoteichoic acid (n=24), linked, unsubstituted + 24 UDP-N-acetyl-alpha-D-glucosamine(2-) <=> 24 H+ + Isopentadecanoyllipoteichoic acid (n=24), linked, N-acetyl-D-glucosamine + 24 UDP  (cytosol)
   Genes: 411466.7.peg.1641

28. isohexadecanoyl-lipoteichoic acid synthesis (n=24), linked, N-acetylglucosamine substituted, EC 2.7.8.-
   Isohexadecanoyllipoteichoic acid (n=24), linked, unsubstituted + 24 UDP-N-acetyl-alpha-D-glucosamine(2-) <=> 24 H+ + Isohexadecanoyllipoteichoic acid (n=24), linked, N-acetyl-D-glucosamine + 24 UDP  (cytosol)
   Genes: 411466.7.peg.1641

29. isoheptadecanoyl-lipoteichoic acid synthesis (n=24), linked, N-acetylglucosamine substituted, EC 2.7.8.-
   Isoheptadecanoyllipoteichoic acid (n=24), linked, unsubstituted + 24 UDP-N-acetyl-alpha-D-glucosamine(2-) <=> 24 H+ + Isoheptadecanoyllipoteichoic acid (n=24), linked, N-acetyl-D-glucosamine + 24 UDP  (cytosol)
   Genes: 411466.7.peg.1641

30. UDP-N-acetylenolpyruvoylglucosamine reductase, EC 1.1.1.158
   H+ + NADPH + UDP-N-acetyl-3-O-(1-carboxyvinyl)-D-glucosamine => NADP+ + UDP-N-acetylmuramate  (cytosol)
   Genes: 411466.7.peg.1059 and 411466.7.peg.1062

31. UDP-N-acetylmuramoyl-L-alanine synthetase, EC 6.3.2.8
   L-alanine + ATP + UDP-N-acetylmuramate => ADP + H+ + phosphate + UDP-N-acetylmuramoyl-L-alanine  (cytosol)
   Genes: 411466.7.peg.1419

32. UDP-N-acetylmuramoyl-L-alanyl-D-glutamate synthetase, EC 6.3.2.9
   ATP + D-Glutamate + UDP-N-acetylmuramoyl-L-alanine => ADP + H+ + phosphate + UDP-N-acetylmuramoyl-L-alanyl-D-glutamate  (cytosol)
   Genes: 411466.7.peg.1422

33. UDP-N-acetylmuramoyl-L-alanyl-D-glutamyl-meso-2,6-diaminopimelate synthetase, EC 6.3.2.13
   meso-2,6-Diaminoheptanedioate + ATP + UDP-N-acetylmuramoyl-L-alanyl-D-glutamate => ADP + H+ + phosphate + UDP-N-acetylmuramoyl-L-alanyl-D-gamma-glutamyl-meso-2,6-diaminopimelate  (cytosol)
   Genes: 411466.7.peg.1191

34. UDP-N-acetylmuramoyl-L-alanyl-D-glutamyl-meso-2,6-diaminopimeloyl-D-alanyl-D-alanine synthetase, EC 6.3.2.15
   D-Alanyl-D-alanine + ATP + UDP-N-acetylmuramoyl-L-alanyl-D-gamma-glutamyl-meso-2,6-diaminopimelate => ADP + H+ + phosphate + UDP-N-acetylmuramoyl-L-alanyl-D-glutamyl-meso-2,6-diaminopimeloyl-D-alanyl-D-alanine  (cytosol)
   Genes: 411466.7.peg.1424

35. URFGTT, EC 2.1.1.-
   2-Octaprenyl-6-methoxy-1,4-benzoquinone + S-Adenosyl-L-methionine => 2-Octaprenyl-3-methyl-6-methoxy-1,4-benzoquinone + S-Adenosyl-L-homocysteine + H+  (cytosol)
   Genes: 411466.7.1009_13.peg

Subsystem: Cell wall biosynthesis